Organism: Utricularia gibba
Source: MapMan bin assignment (PLAZA 5.0)

Genes assigned to this bin (1):
- unitig_37.g12365

MapMan bin: Chromatin organisation > DNA methylation > RNA-independent DNA methylation > chromatin remodeling factor (DDM1)
Identifier: 12.5.2.1
Parent bin: Chromatin organisation > DNA methylation > RNA-independent DNA methylation
